Target: Tmem88
Organism: Mus musculus (translated from human by orthology)
Identifier: Q9D0N8
Protein name: Transmembrane protein 88

Regulation collected from pathway and interaction resources:
- Foxp3 (Forkhead box protein P3) regulates transcription of Tmem88 [HTRIdb; PMID 20554955]